Organism: Cyclonatronum proteinivorum. Proteins placed by automatic annotation (unreviewed entries).

Member: tRNA (guanine(46)-N(7))-methyltransferase (EC 2.1.1.33). Genes: trmB (CYPRO_2272, A0A345UM16)
  guanosine(46) in tRNA + S-adenosyl-L-methionine = N(7)-methylguanosine(46) in tRNA + S-adenosyl-L-homocysteine [RHEA:42708]

Pathway: N(7)-methylguanine-tRNA biosynthesis (trna modification) in Cyclonatronum proteinivorum.
